Organism: Candidatus Uhrbacteria bacterium, genome GCA_016699205.1 (Other_Bacteria); 3 of 7 orthologous groups of one pathway present.

- NrdD, Anaerobic ribonucleoside-triphosphate reductase (COG1328; EC 1.1.98.6): IPH19_01965 (QQR61206.1, 704 aa)
  a ribonucleoside 5'-triphosphate + formate + H(+) = a 2'-deoxyribonucleoside 5'-triphosphate + CO2 + H2O
- Dut, dUTP pyrophosphatase (dUTPase) (COG0756; EC 3.6.1.23): IPH19_04380 (QQR60617.1, 142 aa)
  dUTP + H2O = dUMP + diphosphate + H(+)
- ThyA, Thymidylate synthase (COG0207; EC 2.1.1.45): IPH19_04345 (QQR60610.1, 304 aa)
  dUMP + (6R)-5,10-methylene-5,6,7,8-tetrahydrofolate = 7,8-dihydrofolate + dTMP
Not found in this genome: Dcd (COG0717), Dut2 (COG4508), ThyX (COG1351), Tmk (COG0125)

Pathway or system: Thymidylate biosynthesis.
